Malonyl-CoA biosynthesis in Roseibium alexandrii DFL-11

Class: Lipid metabolism. Proteins placed by automatic annotation (unreviewed entries).

Sub-pathway: malonyl-CoA from acetyl-CoA
Step 1 of 1: biotin carboxylase (EC 6.3.4.14). Genes: SADFL11_3833 (A0A5E8H5E0)
  N(6)-biotinyl-L-lysyl-[protein] + hydrogencarbonate + ATP = N(6)-carboxybiotinyl-L-lysyl-[protein] + ADP + phosphate + H(+) [RHEA:13501]
Step 1 of 1: acetyl-CoA carboxytransferase (EC 2.1.3.15). Genes: accD (SADFL11_2357, A0A5E8H1A2), accA (SADFL11_4551, A0A5E8H5J6)
  N(6)-carboxybiotinyl-L-lysyl-[protein] + acetyl-CoA = N(6)-biotinyl-L-lysyl-[protein] + malonyl-CoA [RHEA:54728]
